# Arginine and proline metabolism - Bacillus inaquosorum
KEGG pathway biq00330
Organism: Bacillus inaquosorum (Prokaryotes > Bacteria > Bacilli > Bacillus)
Projected from a reference pathway through KEGG orthologs, so not all of it need apply to this organism.
Class: Metabolism > Amino acid metabolism

[Polyamine biosynthesis, arginine => agmatine => putrescine => spermidine (module M00133, complete in this genome)]
Step 1: L-Arginine => Agmatine. L-Arginine <=> Agmatine + CO2 (R00566, EC 4.1.1.19). Catalysed by arginine decarboxylase: AN935_07635.
Step 2: Agmatine => Putrescine. Agmatine + H2O <=> Putrescine + Urea (R01157, EC 3.5.3.11). Catalysed by agmatinase: AN935_18980.
Step 3: New starting compound: S-Adenosyl-L-methionine => S-Adenosylmethioninamine. S-Adenosyl-L-methionine + H+ <=> S-Adenosylmethioninamine + CO2 (R00178, EC 4.1.1.50). Catalysed by S-adenosylmethionine decarboxylase: AN935_14510.
Step 4: S-Adenosylmethioninamine + Putrescine => Spermidine. S-Adenosylmethioninamine + Putrescine <=> 5'-Methylthioadenosine + Spermidine (R01920, EC 2.5.1.16). Catalysed by spermidine synthase: AN935_18985.

[Proline metabolism (module M00972, complete in this genome)]
Step 1: L-Ornithine <=> L-Glutamate 5-semialdehyde. L-Ornithine + 2-Oxoglutarate <=> L-Glutamate 5-semialdehyde + L-Glutamate (R00667, EC 2.6.1.13). Catalysed by ornithine--oxo-acid transaminase: rocD (AN935_20505).
Step 2: L-Glutamate 5-semialdehyde <=> (S)-1-Pyrroline-5-carboxylate. L-Glutamate 5-semialdehyde <=> (S)-1-Pyrroline-5-carboxylate + H2O (R03314). Non-enzymatic.
Step 3: (S)-1-Pyrroline-5-carboxylate <=> L-Proline. L-Proline + NAD+ <=> (S)-1-Pyrroline-5-carboxylate + NADH + H+ (R01248, EC 1.5.1.2). Catalysed by pyrroline-5-carboxylate reductase: AN935_06720, AN935_09640, AN935_11740. Alternatively: L-Proline + NADP+ <=> (S)-1-Pyrroline-5-carboxylate + NADPH + H+ (R01251, EC 1.5.1.2). Catalysed by pyrroline-5-carboxylate reductase: AN935_06720, AN935_09640, AN935_11740.
Step 4: L-Proline => (S)-1-Pyrroline-5-carboxylate. L-Proline + Quinone <=> (S)-1-Pyrroline-5-carboxylate + Hydroquinone (R01253, EC 1.5.5.2). Catalysed by proline dehydrogenase: AN935_01645, AN935_16510.

[Proline biosynthesis, glutamate => proline (module M00015, complete in this genome)]
Step 1: L-Glutamate => L-Glutamyl 5-phosphate. ATP + L-Glutamate <=> ADP + L-Glutamyl 5-phosphate (R00239, EC 2.7.2.11). Catalysed by glutamate 5-kinase: AN935_06825, AN935_09635.
Step 2: L-Glutamyl 5-phosphate => L-Glutamate 5-semialdehyde. L-Glutamate 5-semialdehyde + Orthophosphate + NADP+ <=> L-Glutamyl 5-phosphate + NADPH + H+ (R03313, EC 1.2.1.41). Catalysed by glutamate-5-semialdehyde dehydrogenase: proA (AN935_06830).
Step 3: L-Glutamate 5-semialdehyde <=> (S)-1-Pyrroline-5-carboxylate. L-Glutamate 5-semialdehyde <=> (S)-1-Pyrroline-5-carboxylate + H2O (R03314). Non-enzymatic.
Step 4: (S)-1-Pyrroline-5-carboxylate <=> L-Proline. Reaction R01251 (AN935_06720, AN935_09640, AN935_11740), as in step 3 of module M00972.

[Further reactions]
N4-Acetylaminobutanal => 4-Acetamidobutanoate. N4-Acetylaminobutanal + NAD+ + H2O <=> 4-Acetamidobutanoate + NADH + H+ (R05050, EC 1.2.1.3). Catalysed by aldehyde dehydrogenase (NAD+): AN935_10235, AN935_19215, AN935_19665, AN935_20295.
L-Glutamate 5-semialdehyde => L-Glutamate. L-Glutamate 5-semialdehyde + NADP+ + H2O <=> L-Glutamate + NADPH + H+ (R13148, EC 1.2.1.88). Catalysed by 1-pyrroline-5-carboxylate dehydrogenase: AN935_01650, AN935_19135.
L-Arginine => L-Ornithine. L-Arginine + H2O <=> L-Ornithine + Urea (R00551, EC 3.5.3.1). Catalysed by arginase: AN935_20495.
N(omega)-Hydroxyarginine => Nitric oxide. 2 N(omega)-Hydroxyarginine + Reduced flavodoxin + 2 Oxygen <=> 2 L-Citrulline + 2 Nitric oxide + Oxidized flavodoxin + 2 H2O (R11713, EC 1.14.14.47). Catalysed by nitric-oxide synthase, bacterial: AN935_03985.
L-Arginine => N(omega)-Hydroxyarginine. 2 L-Arginine + 2 Reduced flavodoxin + 2 Oxygen <=> 2 N(omega)-Hydroxyarginine + 2 Oxidized flavodoxin + 2 H2O (R11712, EC 1.14.14.47). Catalysed by nitric-oxide synthase, bacterial: AN935_03985.
4-Aminobutyraldehyde => 4-Aminobutanoate. 4-Aminobutyraldehyde + NADP+ + H2O <=> 4-Aminobutanoate + NADPH + H+ (R01986, EC 1.2.1.3). Catalysed by aldehyde dehydrogenase (NAD+): AN935_10235, AN935_19215, AN935_19665, AN935_20295.
4-Aminobutyraldehyde => 4-Aminobutanoate. 4-Aminobutyraldehyde + NAD+ + H2O <=> 4-Aminobutanoate + NADH + H+ (R02549, EC 1.2.1.3). Catalysed by aldehyde dehydrogenase (NAD+): AN935_10235, AN935_19215, AN935_19665, AN935_20295.
Putrescine => N-Acetylputrescine. Acetyl-CoA + Putrescine <=> CoA + N-Acetylputrescine (R01154, EC 2.3.1.57). Catalysed by diamine N-acetyltransferase: AN935_13025.
L-Glutamate 5-semialdehyde => L-Glutamate. L-Glutamate 5-semialdehyde + NAD+ + H2O <=> L-Glutamate + NADH + H+ (R00245, EC 1.2.1.88). Catalysed by 1-pyrroline-5-carboxylate dehydrogenase: AN935_01650, AN935_19135.
(S)-1-Pyrroline-5-carboxylate => L-Glutamate. (S)-1-Pyrroline-5-carboxylate + NAD+ + 2 H2O <=> L-Glutamate + NADH + H+ (R00707, EC 1.2.1.88). Catalysed by 1-pyrroline-5-carboxylate dehydrogenase: AN935_01650, AN935_19135.
L-1-Pyrroline-3-hydroxy-5-carboxylate => Hydroxyproline. Hydroxyproline + NAD+ <=> L-1-Pyrroline-3-hydroxy-5-carboxylate + NADH + H+ (R03291, EC 1.5.1.2). Catalysed by pyrroline-5-carboxylate reductase: AN935_06720, AN935_09640, AN935_11740.
L-1-Pyrroline-3-hydroxy-5-carboxylate => Hydroxyproline. Hydroxyproline + NADP+ <=> L-1-Pyrroline-3-hydroxy-5-carboxylate + NADPH + H+ (R03293, EC 1.5.1.2). Catalysed by pyrroline-5-carboxylate reductase: AN935_06720, AN935_09640, AN935_11740.
L-4-Hydroxyglutamate semialdehyde => L-erythro-4-Hydroxyglutamate. L-erythro-4-Hydroxyglutamate + NADH + H+ <=> L-4-Hydroxyglutamate semialdehyde + NAD+ + H2O (R05051, EC 1.2.1.88). Catalysed by 1-pyrroline-5-carboxylate dehydrogenase: AN935_01650, AN935_19135.
L-erythro-4-Hydroxyglutamate => (4R)-4-Hydroxy-2-oxoglutarate. L-erythro-4-Hydroxyglutamate + 2-Oxoglutarate <=> (4R)-4-Hydroxy-2-oxoglutarate + L-Glutamate (R05052, EC 2.6.1.1). Catalysed by aspartate aminotransferase: AN935_10890; aspartate aminotransferase: AN935_05010.
L-erythro-4-Hydroxyglutamate => (4R)-4-Hydroxy-2-oxoglutarate. D-Aspartate + (4R)-4-Hydroxy-2-oxoglutarate <=> Oxaloacetate + L-erythro-4-Hydroxyglutamate (R05053, EC 2.6.1.21). Catalysed by D-alanine transaminase: AN935_05055.
L-1-Pyrroline-3-hydroxy-5-carboxylate => L-erythro-4-Hydroxyglutamate. L-1-Pyrroline-3-hydroxy-5-carboxylate + NAD+ + 2 H2O <=> L-erythro-4-Hydroxyglutamate + NADH + H+ (R04444, EC 1.2.1.88). Catalysed by 1-pyrroline-5-carboxylate dehydrogenase: AN935_01650, AN935_19135.
L-1-Pyrroline-3-hydroxy-5-carboxylate => L-erythro-4-Hydroxyglutamate. L-1-Pyrroline-3-hydroxy-5-carboxylate + NADP+ + 2 H2O <=> L-erythro-4-Hydroxyglutamate + NADPH + H+ (R04445, EC 1.2.1.88). Catalysed by 1-pyrroline-5-carboxylate dehydrogenase: AN935_01650, AN935_19135.
L-Proline <=> D-Proline (R01255, EC 5.1.1.4). Catalysed by proline racemase: AN935_02680.
Peptide => L-Proline. Peptide + H2O <=> L-Proline + Peptide (R00135, EC 3.4.11.5). Catalysed by proline iminopeptidase: AN935_01895.

[Other genes on the map]
AN935_09885: amine oxidase [K03334; EC 1.4.3.2]

[Modules complete in this genome]
Polyamine biosynthesis, arginine => agmatine => putrescine => spermidine (M00133)
Proline biosynthesis, glutamate => proline (M00015)
Proline degradation, proline => glutamate (M00970)
Proline metabolism (M00972)
